Nitrogen metabolism - Methylovorus glucosotrophus
KEGG pathway mei00910
Organism: Methylovorus glucosotrophus (Prokaryotes > Bacteria > Betaproteobacteria > Methylovorus)
Derived from the reference map by orthology, which does not show that the pathway is active here.
Class: Metabolism > Energy metabolism

The biological process of the nitrogen cycle is a complex interplay among different microorganisms catalyzing different reactions, where nitrogen is found in various oxidation states ranging from +5 in nitrate to -3 in ammonia. The core nitrogen cycle involves four reduction pathways and two oxidation pathways. Nitrogen fixation is the process of reducing atmospheric molecular nitrogen to ammonia, a biologically useful reduced form incorporated into amino acids and other vital compounds. The ability of fixing atmospheric nitrogen by the nitrogenase enzyme complex is present in restricted prokaryotes (diazotrophs). The other reduction pathways are assimilatory nitrate reduction and dissimilatory nitrate reduction both for conversion to ammonia, and denitrification. Denitrification is a respiration in which nitrate or nitrite is reduced as a terminal electron acceptor under low oxygen or anoxic conditions, producing gaseous nitrogen compounds (N2, NO and N2O) to the atmosphere. The two oxidation pathways are nitrification and anaerobic ammonium oxidation (anammox). Nitrification is the oxidation of ammonia (NH3) with oxygen into nitrite followed by the oxidation of nitrite into nitrate. The first step is performed by ammonia-oxidizing microorganisms (e.g., Nitrosomonas and Nitrosococcus) and the second step by nitrite-oxidizing microorganisms (e.g., Nitrobacter). Anammox is a biochemical process of oxidizing ammonium (NH4+) into dinitrogen gas (N2) using nitrite as an electron acceptor. It occurs in the anammoxosome, a membrane bound compartment inside the cytoplasm, of anammox bacteria (e.g., Planctomycetes).

Assimilatory nitrate reduction, nitrate => ammonia (module M00531, complete in this genome):
1. Nitrate <=> Nitrite. Nitrite + Acceptor + H2O <=> Nitrate + Reduced acceptor (R00798, EC 1.7.99.-). Catalysed by assimilatory nitrate reductase catalytic subunit: Msip34_0344.
2. Nitrite => Ammonia. Ammonia + 3 NAD+ + 2 H2O <=> Nitrite + 3 NADH + 3 H+ (R00787, EC 1.7.1.4). Catalysed by nitrite reductase [NAD(P)H] small subunit: Msip34_0345; nitrite reductase [NAD(P)H] large subunit: Msip34_0348. Alternatively: Ammonia + 3 NADP+ + 2 H2O <=> Nitrite + 3 NADPH + 3 H+ (R00789, EC 1.7.1.4). Catalysed by nitrite reductase [NAD(P)H] small subunit: Msip34_0345; nitrite reductase [NAD(P)H] large subunit: Msip34_0348.

Further reactions:
- Ammonia => L-Glutamine. ATP + L-Glutamate + Ammonia <=> ADP + Orthophosphate + L-Glutamine (R00253, EC 6.3.1.2). Catalysed by glutamine synthetase: Msip34_0949, Msip34_2424, Msip34_2492.
- L-Glutamate <=> Ammonia. L-Glutamate + NADP+ + H2O <=> 2-Oxoglutarate + Ammonia + NADPH + H+ (R00248, EC 1.4.1.13). Catalysed by glutamate synthase (NADPH) large chain: Msip34_2803; glutamate synthase (NADPH) small chain: Msip34_2804.
- L-Glutamine => L-Glutamate. 2 L-Glutamate + NADP+ <=> L-Glutamine + 2-Oxoglutarate + NADPH + H+ (R00114, EC 1.4.1.13). Catalysed by glutamate synthase (NADPH) large chain: Msip34_2803; glutamate synthase (NADPH) small chain: Msip34_2804.
- CO2 => HCO3-. HCO3- + H+ <=> CO2 + H2O (R10092, EC 4.2.1.1). Catalysed by carbonic anhydrase: Msip34_0560, Msip34_0490.
- Formamide => Ammonia + Formate. Formamide + H2O <=> Formate + Ammonia (R00524, EC 3.5.1.49). Catalysed by formamidase: Msip34_0695.

Other genes on the map:
- Msip34_0347: nitrite transporter [K02575]
- Msip34_0354: nitrate transporter periplasmic component [K15576]
- Msip34_0353: nitrate ABC transporter, inner membrane subunit [K15577]
- Msip34_0352: nitrate ABC transporter, ATPase subunits C and D [K15578; EC 7.3.2.4]

Modules complete in this genome:
- Assimilatory nitrate reduction, nitrate => ammonia (M00531)
